Glutamatergic synapse - Panthera uncia (snow leopard)
KEGG pathway puc04724
Organism: Panthera uncia (snow leopard) (Eukaryotes > Animals > Mammals > Carnivora)
The steps and any description are KEGG's general ones. This genome's genes are matched to them by orthology.
Class: Organismal Systems > Nervous system

Glutamate is the major excitatory neurotransmitter in the mammalian central nervous system(CNS). Glutamate is packaged into synaptic vesicles in the presynaptic terminal. Once released into the synaptic cleft, glutamate acts on postsynaptic ionotropic glutamate receptors (iGluRs) to mediate fast excitatory synaptic transmission. Glutamate can also act on metabotropic glutamate receptors (mGluRs) and exert a variety of modulatory effects through their coupling to G proteins and the subsequent recruitment of second messenger systems. Presynaptically localized Group II and Group III mGluRs are thought to represent the classical inhibitory autoreceptor mechanism that suppresses excess glutamate release. After its action on these receptors, glutamate can be removed from the synaptic cleft by EAATs located either on the presynaptic terminal, neighboring glial cells, or the postsynaptic neuron. In glia, glutamate is converted to glutamine, which is then transported back to the presynaptic terminal and converted back to glutamate.

Interactions and regulation (reference wiring, genes placed by orthology):
* GRM7 activates GNAI3 group (GNAI3, GNAI2, GNAI1, GNB1, GNB2, GNB4, GNB5, GNG2, GNG3, GNG4, GNG5, GNG7, GNG8, GNG10, GNG11, GNG12, GNG14, GNG13, GNGT1, GNGT2, 125915952 [GNAO], 125917979 [GNB3], 125917990 [GNB3], 125909421 [GNG3]).
* GNAI3 group activates KCNJ3.
* GNAI3 group inhibits ADCY1 group (ADCY1, ADCY2, ADCY3, ADCY4, ADCY5, ADCY6, ADCY7, ADCY8, ADCY9) and CACNA1A.
* ADCY1 group activates 3',5'-Cyclic AMP.
* 3',5'-Cyclic AMP activates PRKACB/PRKACA.
* KCNJ3 inhibits CACNA1A.
* LZTS3 binds SHANK1/SHANK3.
* SHANK1/SHANK3 binds HOMER2/HOMER3/HOMER1.
* HOMER2/HOMER3/HOMER1 binds HOMER2/HOMER3/HOMER1.
* HOMER2/HOMER3/HOMER1 binds GRM1/GRM5.
* GRM1/GRM5 activates GRIN1 group (GRIN1, GRIN2C, GRIN3A, GRIN3B), TRPC1, GNAQ and GNAS/125917302 [GNAS]/125918189 [GNAS].
* GRM1/GRM5 binds HOMER2/HOMER3/HOMER1.
* GRM1/GRM5 binds NCDN.
* GRIN1 group binds DLG4.
* DLG4 binds DLGAP1.
* DLGAP1 binds SHANK1/SHANK3.
* GNAS/125917302 [GNAS]/125918189 [GNAS] activates ADCY1 group.
* ADCY1 group activates L-Glutamine.
* L-Glutamine activates PRKACB/PRKACA.
* GNAQ activates PLCB2 group (PLCB2, PLCB3, PLCB1, PLCB4).
* PLCB2 group activates D-myo-Inositol 1,4,5-trisphosphate and Diacylglycerol.
* Diacylglycerol activates PRKCA/PRKCB/PRKCG.
* PRKCA/PRKCB/PRKCG activates PLA2G4E group (PLA2G4E, PLA2G4F, PLA2G4D, PLA2G4B, PLA2G4A, 125917875 [PLA2G4]), PLD1/PLD2 and MAPK1/MAPK3.
* D-myo-Inositol 1,4,5-trisphosphate activates ITPR1/ITPR2/ITPR3.
* HOMER2/HOMER3/HOMER1 binds ITPR1/ITPR2/ITPR3.
* PPP3CA group (PPP3CA, PPP3CC, PPP3CB, PPP3R2, PPP3R1) activates GRM1/GRM5.
* L-Glutamate activates GRM5, GRM3, GRM4/GRM8, GRM2/GRM3, GRIK1 group (GRIK1, GRIK3, GRIK5, 125917210 [GRIK3], 125908796 [GRIK4]), GRIA1 group (GRIA1, GRIA2, GRIA4, 125931944 [GRIA3]), GRIN1 group, GRM1/GRM5, GRM4/GRM6 and GRM7/GRM8.
* GRM2/GRM3 activates GNAI3 group and GRK3/GRK2.
* GRM4/GRM8 activates GNAI3 group.
* GRM2/GRM3 activates GNAI2 group (GNAI3, GNAI2, GNAI1, 125915952 [GNAO]).
* GNAI2 group inhibits ADCY1 group.
* GRM7/GRM8 activates GNAI2 group.
* GRM4/GRM6 activates GNAI2 group.
* Calcium cation activates PRKCA/PRKCB/PRKCG.

Genes:
* 125908796: glutamate receptor, ionotropic kainate 4 [K05204]
* 125909421: guanine nucleotide-binding protein G(I)/G(S)/G(O) subunit gamma-3 [K04540]
* GNG2 (125909505): guanine nucleotide-binding protein G(I)/G(S)/G(O) subunit gamma-2 [K07826]
* ADCY4 (125909634): adenylate cyclase type 4 isoform X1 [K08044; EC 4.6.1.1]
* PLCB2 (125909840): 1-phosphatidylinositol 4,5-bisphosphate phosphodiesterase beta-2 isoform X1 [K05858; EC 3.1.4.11]
* PLA2G4E (125909900): cytosolic phospholipase A2 epsilon isoform X1 [K16342; EC 3.1.1.4]
* PLA2G4F (125909902): cytosolic phospholipase A2 zeta [K16342; EC 3.1.1.4]
* GNB5 (125910003): guanine nucleotide-binding protein subunit beta-5 [K04539]
* PLA2G4D (125910372): cytosolic phospholipase A2 delta [K16342; EC 3.1.1.4]
* GRIA4 (125910453): glutamate receptor 4 [K05200]
* HOMER2 (125910801): homer [K15010]
* GLS (125911437): glutaminase kidney isoform, mitochondrial isoform X1 [K01425; EC 3.5.1.2]
* KCNJ3 (125911615): potassium inwardly-rectifying channel subfamily J member 3 [K04997]
* GNAI3 (125912291): guanine nucleotide-binding protein G(i) subunit alpha-3 [K04630]
* GNG5 (125912456): guanine nucleotide-binding protein G(I)/G(S)/G(O) subunit gamma-5 [K04542]
* PRKACB (125912461): cAMP-dependent protein kinase catalytic subunit beta isoform X1 [K04345; EC 2.7.11.11]
* GNG12 (125912522): guanine nucleotide-binding protein G(I)/G(S)/G(O) subunit gamma-12 [K04347]
* SLC1A7 (125912604): solute carrier family 1 (glutamate transporter), member 7 [K05618]
* GRIK3 (125912767): glutamate receptor, ionotropic kainate 3 [K05203]
* GNB1 (125913218): guanine nucleotide-binding protein G(I)/G(S)/G(T) subunit beta-1 [K04536]
* NCDN (125913551): neurochondrin [K27819]
* DLGAP1 (125914433): disks large-associated protein 1 isoform X1 [K15008]
* MAPK1 (125914884): mitogen-activated protein kinase 1 isoform X1 [K04371; EC 2.7.11.24]
* GRK3 (125914928): beta-adrenergic receptor kinase 2 isoform X1 [K00910; EC 2.7.11.15]
* SLC17A7 (125915134): MFS transporter, ACS family, solute carrier family 17 (sodium-dependent inorganic phosphate cotransporter), member 6/7/8 [K12302]
* GRIK5 (125915224): glutamate receptor, ionotropic kainate 5 [K05205]
* GNG8 (125915333): guanine nucleotide-binding protein G(I)/G(S)/G(O) subunit gamma-8 [K04544]
* ADCY7 (125915408): adenylate cyclase type 7 isoform X1 [K08047; EC 4.6.1.1]
* PRKCG (125915497): protein kinase C gamma type isoform X1 [K19663; EC 2.7.11.13]
* SHANK1 (125915713): SH3 and multiple ankyrin repeat domains protein [K15009]
* 125915952: uncharacterized protein LOC125915952 isoform X1 [K04534]
* 125917210: glutamate receptor, ionotropic kainate 3 [K05203]
* 125917302: neuroendocrine secretory protein 55 [K04632]
* 125917875: cytosolic phospholipase A2 beta-like [K16342; EC 3.1.1.4]
* PLA2G4B (125917879): LOW QUALITY PROTEIN: cytosolic phospholipase A2 beta [K16342; EC 3.1.1.4]
* 125917979: guanine nucleotide-binding protein G(I)/G(S)/G(T) subunit beta-3 [K07825]
* 125917990: guanine nucleotide-binding protein G(I)/G(S)/G(T) subunit beta-3 [K07825]
* 125918189: neuroendocrine secretory protein 55 [K04632]
* ADCY6 (125919005): adenylate cyclase type 6 isoform X1 [K08046; EC 4.6.1.1]
* SLC17A8 (125919472): MFS transporter, ACS family, solute carrier family 17 (sodium-dependent inorganic phosphate cotransporter), member 6/7/8 [K12302]
* SHANK3 (125919939): SH3 and multiple ankyrin repeat domains protein [K15009]
* CACNA1C (125920056): voltage-dependent calcium channel L type alpha-1C [K04850]
* ITPR2 (125920161): inositol 1,4,5-triphosphate receptor type 2 [K04959]
* SLC38A2 (125920187): solute carrier family 38 (sodium-coupled neutral amino acid transporter), member 2 [K14207]
* SLC38A1 (125920189): solute carrier family 38 (sodium-coupled neutral amino acid transporter), member 1 [K14990]
* GLS2 (125920250): glutaminase liver isoform, mitochondrial [K01425; EC 3.5.1.2]
* ADCY5 (125921018): adenylate cyclase type 5 [K08045; EC 4.6.1.1]
* PLD1 (125921164): phospholipase D1 isoform X1 [K01115; EC 3.1.4.4]
* TRPC1 (125921265): transient receptor potential cation channel subfamily C member 1 [K04964]
* GRIK1 (125921513): glutamate receptor, ionotropic kainate 1 [K05201]
* GNB4 (125921860): guanine nucleotide-binding protein subunit beta-4 [K04538]
* PPP3CA (125922973): protein phosphatase 3 catalytic subunit alpha [K04348; EC 3.1.3.16]
* GRIA2 (125923148): glutamate receptor 2 [K05198]
* PPP3CC (125923333): serine/threonine-protein phosphatase 2B catalytic subunit gamma isoform isoform X1 [K04348; EC 3.1.3.16]
* GRIN1 (125923684): glutamate receptor ionotropic, NMDA 1 [K05208]
* 125924239: LOW QUALITY PROTEIN: glutamine synthetase-like [K01915; EC 6.3.1.2]
* ADCY8 (125924401): adenylate cyclase type 8 [K08048; EC 4.6.1.1]
* SLC1A1 (125924532): solute carrier family 1 (neuronal/epithelial high affinity glutamate transporter), member 1 [K05612]
* GNAQ (125925154): guanine nucleotide-binding protein G(q) subunit alpha isoform X1 [K04634]
* PLA2G4A (125925204): cytosolic phospholipase A2 isoform X1 [K16342; EC 3.1.1.4]
* GLUL (125925251): glutamine synthetase isoform X1 [K01915; EC 6.3.1.2]
* GRIN3A (125925967): glutamate receptor ionotropic, NMDA 3A [K05213]
* ADCY9 (125926198): adenylate cyclase type 9 [K08049; EC 4.6.1.1]
* PPP3R2 (125926203): calcineurin subunit B type 2 [K06268]
* GRIN2C (125926396): glutamate receptor ionotropic, NMDA 2C [K05211]
* GNGT2 (125926444): guanine nucleotide-binding protein G(I)/G(S)/G(O) subunit gamma-T2 [K04549]
* GNG10 (125927025): guanine nucleotide-binding protein G(I)/G(S)/G(O) subunit gamma-10 [K04545]
* DLG4 (125927065): disks large homolog 4 isoform X1 [K11828]
* PLD2 (125927093): phospholipase D2 [K01115; EC 3.1.4.4]
* PRKCA (125927372): protein kinase C alpha type [K02677; EC 2.7.11.13]
* PRKCB (125927972): protein kinase C beta type isoform X1 [K19662; EC 2.7.11.13]
* MAPK3 (125928028): mitogen-activated protein kinase 3 isoform X1 [K04371; EC 2.7.11.24]
* GNB2 (125928229): guanine nucleotide-binding protein G(I)/G(S)/G(T) subunit beta-2 [K04537]
* GNG13 (125928420): guanine nucleotide-binding protein G(I)/G(S)/G(O) subunit gamma-13 [K04547]
* CACNA1A (125928736): voltage-dependent calcium channel P/Q type alpha-1A [K04344]
* GNG14 (125929030): putative guanine nucleotide-binding protein G(I)/G(S)/G(O) subunit gamma-14 [K04347]
* PRKACA (125929088): cAMP-dependent protein kinase catalytic subunit alpha isoform X1 [K04345; EC 2.7.11.11]
* SLC1A6 (125929145): solute carrier family 1 (high affinity glutamate/aspartate transporter), member 6 [K05617]
* HOMER3 (125929268): homer [K15010]
* SLC38A3 (125929380): solute carrier family 38 (sodium-coupled neutral amino acid transporter), member 3 [K13576]
* GNAI2 (125929389): guanine nucleotide-binding protein G(i) subunit alpha-2 [K04630]
* GRM2 (125929413): metabotropic glutamate receptor 2 [K04605]
* ITPR1 (125929585): inositol 1,4,5-trisphosphate receptor type 1 isoform X1 [K04958]
* GNAI1 (125929845): guanine nucleotide-binding protein G(i) subunit alpha-1 [K04630]
* GRM3 (125929862): metabotropic glutamate receptor 3 [K04606]
* GNGT1 (125929908): guanine nucleotide-binding protein G(T) subunit gamma-T1 [K04548]
* GNG11 (125929909): guanine nucleotide-binding protein G(I)/G(S)/G(O) subunit gamma-11 [K04546]
* GRM8 (125930118): metabotropic glutamate receptor 8 [K04610]
* GRM7 (125930380): metabotropic glutamate receptor 7 [K04609]
* ADCY1 (125930396): adenylate cyclase type 1 [K08041; EC 4.6.1.1]
* GNG7 (125930530): guanine nucleotide-binding protein G(I)/G(S)/G(O) subunit gamma-7 [K04543]
* GRK2 (125930681): beta-adrenergic receptor kinase 1 isoform X1 [K00910; EC 2.7.11.15]
* GRIN3B (125931056): glutamate receptor ionotropic, NMDA 3B [K05214]
* PLCB3 (125931611): 1-phosphatidylinositol 4,5-bisphosphate phosphodiesterase beta-3 isoform X1 [K05858; EC 3.1.4.11]
* 125931944: glutamate receptor 3 [K05199]
* GNG3 (125932224): guanine nucleotide-binding protein G(I)/G(S)/G(O) subunit gamma-3 [K04540]
* GNG4 (125932581): guanine nucleotide-binding protein G(I)/G(S)/G(O) subunit gamma-4 [K04541]
* PPP3CB (125932723): serine/threonine-protein phosphatase 2B catalytic subunit beta isoform isoform X1 [K04348; EC 3.1.3.16]
* GRIA1 (125934518): glutamate receptor 1 [K05197]
* SLC1A3 (125934638): excitatory amino acid transporter 1 isoform X1 [K05614]
* SLC1A2 (125934684): solute carrier family 1 (glial high affinity glutamate transporter), member 2 [K05613]
* ADCY2 (125934726): adenylate cyclase type 2 isoform X1 [K08042; EC 4.6.1.1]
* HOMER1 (125934940): homer [K15010]
* GRM6 (125935371): metabotropic glutamate receptor 6 [K04608]
* SLC17A6 (125935522): MFS transporter, ACS family, solute carrier family 17 (sodium-dependent inorganic phosphate cotransporter), member 6/7/8 [K12302]
* PLCB1 (125935985): 1-phosphatidylinositol 4,5-bisphosphate phosphodiesterase beta-1 [K05858; EC 3.1.4.11]
* LZTS3 (125936138): leucine zipper putative tumor suppressor 3 [K26472]
* GNAS (125936451): guanine nucleotide-binding protein G(s) subunit alpha isoforms XLas isoform X1 [K04632]
* PLCB4 (125936809): 1-phosphatidylinositol 4,5-bisphosphate phosphodiesterase beta-4 isoform X1 [K05858; EC 3.1.4.11]
* PPP3R1 (125937053): calcineurin subunit B type 1 isoform X1 [K06268]
* ADCY3 (125937626): adenylate cyclase type 3 isoform X1 [K08043; EC 4.6.1.1]
* GRM5 (125938187): metabotropic glutamate receptor 5 [K04604]
* GRM4 (125938343): metabotropic glutamate receptor 4 [K04607]
* ITPR3 (125938355): inositol 1,4,5-trisphosphate receptor type 3 [K04960]
* GRM1 (125938983): metabotropic glutamate receptor 1 isoform X1 [K04603]

Compounds on the reference map, across all species:
L-Glutamate; L-Glutamine; Calcium cation; Diacylglycerol; Potassium cation; 3',5'-Cyclic AMP; D-myo-Inositol 1,4,5-trisphosphate; Sodium cation

Related pathways:
* Citrate cycle (TCA cycle); Calcium signaling pathway; Long-term potentiation; Synaptic vesicle cycle; Long-term depression
